UDP-alpha-D-xylose biosynthesis in Bradyrhizobium macuxiense

Class: Nucleotide-sugar biosynthesis. Proteins placed by automatic annotation (unreviewed entries).

Other members. Genes: AS156_22135 (A0A109JBS0), AS156_05075 (A0A120FNW5)
